methylglyoxal degradation I

Organism: Camellia sinensis
Source: TeaCyc enzyme list, placed on PMN pathways by enzyme name (computationally predicted pathway/genome database)

Reaction steps:
1. methylglyoxal + glutathione => (R)-S-lactoylglutathione (EC 4.4.1.5; GLYOXI-RXN)
   enzyme: glyoxalase I, encoded by CSS0021478, CSS0001037, CSS0001046, CSS0002351, CSS0024800, CSS0005897, CSS0006178, CSS0008080, CSS0029613, CSS0012572, CSS0046671, CSS0034865, CSS0050036, CSS0050192, CSS0050318, CSS0039103, CSS0040325
   follows step 2
2. (R)-S-lactoylglutathione + H2O => H+ + glutathione + (R)-lactate (EC 3.1.2.6; GLYOXII-RXN)
   enzyme: Hydroxyacylglutathione hydrolase, encoded by CSS0004694, CSS0009301, CSS0009745, CSS0009991, CSS0033401
3. a ubiquinone + (R)-lactate [in] => a ubiquinol + pyruvate [in] (EC 1.1.5.12; DLACTDEHYDROGFAD-RXN; location: inner membrane (sensu Gram-negative Bacteria))
   enzyme: D-lactate dehydrogenase (quionone), encoded by CSS0029343, CSS0012663

Genes (24): CSS0021478, CSS0001037, CSS0001046, CSS0002351, CSS0024800, CSS0005897, CSS0006178, CSS0008080, CSS0029613, CSS0012572, CSS0046671, CSS0034865, CSS0050036, CSS0050192, CSS0050318, CSS0039103, CSS0040325, CSS0004694, CSS0009301, CSS0009745, CSS0009991, CSS0033401, CSS0029343, CSS0012663

Identifier: PWY-5386
Pathway class: Methylglyoxal Detoxification
Linked pathways: pyruvate -> pyruvate decarboxylation to acetyl CoA; methylglyoxal -> L-threonine degradation III (to methylglyoxal)
Evidence in the reference record: experimental

Summary (from the reference record of this pathway):
General Information: The glyoxalase system consists of two enzymes, lactoylglutathione lyase (glyoxalase I, EC 4.4.1.5) and hydroxyacylglutathione hydrolase (glyoxalase II, EC 3.1.2.6) that act coordinately to convert a variety of α-keto aldehydes into hydroxyacids in the presence of glutathione. Glyoxalase I, a Zn(II) or Ni(II) metalloprotein, is capable of forming (2-hydroxyacyl)-glutathione from a variety of α-ketoaldehydes in the presence of glutathione. These glutathione thiolesters are then hydrolyzed by glyoxalase II to form free hydroxyacids and simultaneously regenerate glutathione. The glyoxalase system has been found in all organisms studied to date; however, its exact role in the cell has still not been clearly defined. Although glyoxalase I and II can utilize a number of 2-oxoaldehydes, the primary physiological substrate of the glyoxalase system appears to be methylglyoxal (MG), a cytotoxic compound formed primarily as a byproduct of carbohydrate and lipid metabolism [PMID 2021650, 7213621, 8805566]. MG is both mutagenic and cytotoxic: it reacts with DNA to form modified guanylate residues and interstrand crosslinks; MG also reacts with proteins to form glycosylamine derivatives of arginine and lysine and hemithioacetals with cysteines. Therefore it has been postulated that one of the main roles of the glyoxalase system is the glutathione-based detoxification of MG.
